Phytohormone action > auxin > transport > polar auxin transport system
Arabidopsis thaliana, MapMan bin assignment (MapMan store resource 532)

Identifier: 11.2.4.1
Parent bin: Phytohormone action > auxin > transport
Child terms with annotated genes: Phytohormone action > auxin > transport > polar auxin transport system > auxin transporter (PIN) (8); Phytohormone action > auxin > transport > polar auxin transport system > regulatory protein kinase (PINOID) (2); Phytohormone action > auxin > transport > polar auxin transport system > regulatory protein (BIG) (1)

Phytohormone action > auxin > transport > polar auxin transport system > auxin transporter (PIN) (8):
- EIR1 (Auxin efflux carrier family protein)
- PIN1 (Auxin efflux carrier family protein)
- PIN3 (Auxin efflux carrier family protein)
- PIN4 (Auxin efflux carrier family protein)
- PIN5 (Auxin efflux carrier family protein)
- PIN6 (Auxin efflux carrier family protein)
- PIN7 (Auxin efflux carrier family protein)
- PIN8 (Auxin efflux carrier family protein)

Phytohormone action > auxin > transport > polar auxin transport system > regulatory protein kinase (PINOID) (2):
PID2, PID

Phytohormone action > auxin > transport > polar auxin transport system > regulatory protein (BIG) (1):
- BIG (auxin transport protein (BIG))
